Fatty Acid Metabolism in Prochlorococcus marinus subsp pastoris str CCMP1986 MED4
Subsystem of EMBL GEMs Prochlorococcus marinus subsp pastoris str CCMP1986 MED4, a genome-scale metabolic model of Prochlorococcus marinus subsp pastoris str CCMP1986 MED4. It holds 4 reactions.
The model file names no subsystems; reactions are grouped by the subsystem or pathway that their identifiers have in BiGG, VMH, KEGG or MetaCyc, so a group may be only a fragment of its pathway.

1. Fatty acid oxidation (tetradecanoate) (FAO1)
   ATP + 7 CoA + 6 FAD + 6 H2O + 6 NAD+ + Tetradecanoate (n-C14:0) -> 7 Acetyl-CoA + AMP + 6 FADH2 + 6 H+ + 6 NADH + Diphosphate  (cytosol)

2. FAO10
   ATP + 9 CoA + 7 FAD + 8 H2O + 8 NAD+ + Octadecenoate (n-C18:1) -> 9 Acetyl-CoA + AMP + 7 FADH2 + 8 H+ + 8 NADH + Diphosphate  (cytosol)

3. Fatty acid oxidation (octadecanoate) (FAO3)
   ATP + 9 CoA + 8 FAD + 8 H2O + 8 NAD+ + Octadecanoate (n-C18:0) -> 9 Acetyl-CoA + AMP + 8 FADH2 + 8 H+ + 8 NADH + Diphosphate  (cytosol)

4. PLCD
   H2O + Phosphatidyl 1D myo inositol -> 1,2-Diacyl-sn-glycerol (dihexadecanoyl, n-C16:0) + H+ + 1D-myo-Inositol 1-phosphate  (cytosol)